Purine biosynthesis in Thiothrix subterranea Ku-5

Genome GCF_016772315.1 (Gammaproteobacteria); 17 of 20 orthologous groups present.

- PurF, Glutamine phosphoribosylpyrophosphate amidotransferase (COG0034; EC 2.4.2.14): HMY34_RS04420 (WP_202718096.1, 501 aa)
  5-phospho-beta-D-ribosylamine + L-glutamate + diphosphate = 5-phospho-alpha-D-ribose 1-diphosphate + L-glutamine + H2O
- PurD, Phosphoribosylamine-glycine ligase (COG0151; EC 6.3.4.13): HMY34_RS12910 (WP_202715884.1, 429 aa)
  5-phospho-beta-D-ribosylamine + glycine + ATP = N(1)-(5-phospho-beta-D-ribosyl)glycinamide + ADP + phosphate + H(+)
- PurN, Folate-dependent phosphoribosylglycinamide formyltransferase (COG0299; EC 2.1.2.2): HMY34_RS17635 (WP_202719239.1, 221 aa)
  N(1)-(5-phospho-beta-D-ribosyl)glycinamide + (6R)-10-formyltetrahydrofolate = N(2)-formyl-N(1)-(5-phospho-beta-D-ribosyl)glycinamide + (6S)-5,6,7,8-tetrahydrofolate + H(+)
- PurT, Formate-dependent phosphoribosylglycinamide formyltransferase (COG0027; EC 2.1.2.-): HMY34_RS08425 (WP_202718802.1, 398 aa)
- PurU, Formyltetrahydrofolate hydrolase (COG0788; EC 3.5.1.10): HMY34_RS11365 (WP_202715613.1, 287 aa)
  (6R)-10-formyltetrahydrofolate + H2O = (6S)-5,6,7,8-tetrahydrofolate + formate + H(+)
- PurL1, Phosphoribosylformylglycinamidine (FGAM) synthase, synthetase domain (COG0046; EC 6.3.5.3): HMY34_RS05250 (WP_202718243.1, 1296 aa)
  N(2)-formyl-N(1)-(5-phospho-beta-D-ribosyl)glycinamide + L-glutamine + ATP + H2O = 2-formamido-N(1)-(5-O-phospho-beta-D-ribosyl)acetamidine + L-glutamate + ADP + phosphate + H(+)
- PurL2, Phosphoribosylformylglycinamidine (FGAM) synthase, glutamine amidotransferase domain (COG0047; EC 6.3.5.3): HMY34_RS05250 (WP_202718243.1, 1296 aa)
  N(2)-formyl-N(1)-(5-phospho-beta-D-ribosyl)glycinamide + L-glutamine + ATP + H2O = 2-formamido-N(1)-(5-O-phospho-beta-D-ribosyl)acetamidine + L-glutamate + ADP + phosphate + H(+)
- PurM, Phosphoribosylaminoimidazole (AIR) synthetase (COG0150; EC 6.3.3.1): HMY34_RS17640 (WP_228287904.1, 356 aa)
  2-formamido-N(1)-(5-O-phospho-beta-D-ribosyl)acetamidine + ATP = 5-amino-1-(5-phospho-beta-D-ribosyl)imidazole + ADP + phosphate + H(+)
- PurK, Phosphoribosylaminoimidazole carboxylase (NCAIR synthetase) (COG0026; EC 6.3.4.18): HMY34_RS09055 (WP_202718917.1, 375 aa)
  5-amino-1-(5-phospho-beta-D-ribosyl)imidazole + hydrogencarbonate + ATP = 5-carboxyamino-1-(5-phospho-D-ribosyl)imidazole + ADP + phosphate + 2 H(+)
- PurE, Phosphoribosylcarboxyaminoimidazole (NCAIR) mutase (COG0041; EC 5.4.99.18): HMY34_RS09030 (WP_202718912.1, 155 aa)
  5-carboxyamino-1-(5-phospho-D-ribosyl)imidazole + H(+) = 5-amino-1-(5-phospho-D-ribosyl)imidazole-4-carboxylate
- PurC, Phosphoribosylaminoimidazole-succinocarboxamide (SAICAR) synthase (COG0152; EC 6.3.2.6): HMY34_RS09025 (WP_202718911.1, 299 aa)
  5-amino-1-(5-phospho-D-ribosyl)imidazole-4-carboxylate + L-aspartate + ATP = (2S)-2-[5-amino-1-(5-phospho-beta-D-ribosyl)imidazole-4-carboxamido]succinate + ADP + phosphate + 2 H(+)
- PurB, Adenylosuccinate lyase (COG0015; EC 4.3.2.2): HMY34_RS16230 (WP_202716479.1, 455 aa)
  (1) N(6)-(1,2-dicarboxyethyl)-AMP = fumarate + AMP. (2) (2S)-2-[5-amino-1-(5-phospho-beta-D-ribosyl)imidazole-4-carboxamido]succinate = 5-amino-1-(5-phospho-beta-D-ribosyl)imidazole-4-carboxamide + fumarate
- PurH, Phosphoribosylaminoimidazolecarboxamide formyltransferase (AICAR transformylase) (COG0138; EC 2.1.2.3): HMY34_RS01920 (WP_202717498.1, 528 aa)
  (6R)-10-formyltetrahydrofolate + 5-amino-1-(5-phospho-beta-D-ribosyl)imidazole-4-carboxamide = 5-formamido-1-(5-phospho-D-ribosyl)imidazole-4-carboxamide + (6S)-5,6,7,8-tetrahydrofolate
- PurA, Adenylosuccinate synthase (COG0104; EC 6.3.4.4): HMY34_RS18800 (WP_202716941.1, 431 aa)
  IMP + L-aspartate + GTP = N(6)-(1,2-dicarboxyethyl)-AMP + GDP + phosphate + 2 H(+)
- GuaB, IMP dehydrogenase/GMP reductase (COG0516; EC 1.1.1.205): HMY34_RS00420 (WP_202717205.1, 486 aa)
  IMP + NAD(+) + H2O = XMP + NADH + H(+)
- GuaA1, GMP synthase, glutamine amidotransferase domain (COG0518; EC 6.3.5.2): HMY34_RS00415 (WP_202717204.1, 525 aa), HMY34_RS01350 (WP_202717378.1, 234 aa), HMY34_RS16545 (WP_202716538.1, 240 aa)
  XMP + L-glutamine + ATP + H2O = GMP + L-glutamate + AMP + diphosphate + 2 H(+)
- GuaA2, GMP synthase, PP-ATPase domain/subunit (COG0519; EC 6.3.5.2): HMY34_RS00415 (WP_202717204.1, 525 aa)
  XMP + L-glutamine + ATP + H2O = GMP + L-glutamate + AMP + diphosphate + 2 H(+)
Not found in this genome: PurS (COG1828), PurP (COG1759), PurO (COG3363)
